# Cell cycle organisation > DNA replication > elongation > DNA-tracking platform > sliding clamp protein (PCNA)

Organism: Coffea canephora
Source: MapMan bin assignment (PLAZA 5.0)

Genes assigned to this bin (4):
- Cc01_g09170
- Cc01_g13700
- Cc01_g19170
- Cc02_g07010

Identifier: 13.2.3.4.1
Parent bin: Cell cycle organisation > DNA replication > elongation > DNA-tracking platform
